Inositol phosphate metabolism in Thalassiosira pseudonana CCMP1335
Subsystem of Path2Models BMID000000140726, a genome-scale metabolic model of Thalassiosira pseudonana CCMP1335. It holds 24 reactions and 23 genes.
The model assigns no subsystems; reactions are grouped by the KEGG pathway of their KEGG reaction, so a group may be only a fragment of its pathway. Arrows are two-way because the pipeline did not curate directions.

reaction | equation | compartment | EC | gene rule | PMID
MNXR5115_i: D-glyceraldehyde-3-phosphate aldose-ketose-isomerase | glycerone phosphate <-> D-glyceraldehyde 3-phosphate | intracellular | 5.3.1.1 | TPI2 [THAPS_30380] | -
MNXR3107_i: myo-Inositol:oxygen oxidoreductase | H(+) + H2O + D-glucopyranuronate <-> myo-inositol + dioxygen | intracellular | 1.13.99.1 | THAPSDRAFT_269590 | -
MNXR3547_i: 1D-myo-Inositol 4-phosphate phosphohydrolase | H2O + 1D-myo-inositol 4-phosphate(2-) <-> myo-inositol + phosphate | intracellular | 3.1.3.25 | THAPSDRAFT_16912 or THAPSDRAFT_34390 or THAPS_17443 | -
MNXR3546_i: 1D-myo-Inositol 3-phosphate phosphohydrolase | H2O + 1D-myo-inositol 3-phosphate(2-) <-> myo-inositol + phosphate | intracellular | 3.1.3.25 | THAPSDRAFT_16912 or THAPSDRAFT_34390 or THAPS_17443 | -
MNXR3542_i: 1D-myo-Inositol 1-phosphate phosphohydrolase | H2O + 1D-myo-inositol 1-phosphate(2-) <-> myo-inositol + phosphate | intracellular | 3.1.3.25 | THAPSDRAFT_16912 or THAPSDRAFT_34390 or THAPS_17443 | -
MNXR3109_i: myo-Inositol:NAD+ 2-oxidoreductase | H(+) + NADH(2-) + 2,4,6/3,5-pentahydroxycyclohexanone <-> myo-inositol + NAD(+) | intracellular | 1.1.1.18 | THAPSDRAFT_8703 | -
MNXR8432_i: CDP-diacylglycerol:myo-inositol 3-phosphatidyltransferase | H(+) + CMP + a 1-phosphatidyl-1D-myo-inositol <-> myo-inositol + a CDP-diacylglycerol | intracellular | 2.7.8.11 | THAPSDRAFT_35830 | -
MNXR3607_i: 3-Oxopropanoate:NAD+ oxidoreductase (decarboxylating, CoA-acetylating) | CoA + 3-oxopropanoate + NAD(+) <-> NADH(2-) + CO(2) + acetyl-CoA(4-) | intracellular | 1.2.1.-, 1.2.1.18, 1.2.1.27 | THAPSDRAFT_25495 | -
MNXR5704_i: 3-Oxopropanoate:NADP+ oxidoreductase (decarboxylating, CoA-acetylating) | CO(2) + acetyl-CoA(4-) + NADPH <-> CoA + 3-oxopropanoate + NADP(+) | intracellular | 1.2.1.-, 1.2.1.18 | THAPSDRAFT_25495 | -
MNXR36685_i: D-chiro-inositol:NAD+ oxidoreductase | H(+) + NADH(2-) + 2D-2,3,5/4,6-pentahydroxycyclohexanone <-> 1D-chiro-inositol + NAD(+) | intracellular | 1.1.1.18, 1.1.1.n6 | THAPSDRAFT_8703 | -
MNXR16956_i: Phosphatidyl-myo-inositol-4,5-bisphosphate 4-phosphohydrolase | H2O + 1-phosphatidyl-1D-myo-inositol 3,4-bisphosphate <-> 1-phosphatidyl-1D-myo-inositol 4-phosphate + phosphate | intracellular | 3.1.3.36, 3.1.3.64 | THAPSDRAFT_2555 or THAPSDRAFT_18434 or THAPSDRAFT_264335 | -
MNXR8275_i: ATP:1-Phosphatidyl-1D-myo-inositol 4-phosphotransferase | H(+) + 1-phosphatidyl-1D-myo-inositol 4-phosphate + ADP <-> ATP + a 1-phosphatidyl-1D-myo-inositol | intracellular | 2.7.1.67 | THAPSDRAFT_260874 or THAPSDRAFT_262528 or THAPSDRAFT_31223 or THAPS_29000 | -
MNXR57086_i: ATP:1-phosphatidyl-1D-myo-inositol 3-phosphotransferase | H(+) + 1-phosphatidyl-1D-myo-inositol 5-phosphate(3-) + ADP <-> ATP + a 1-phosphatidyl-1D-myo-inositol | intracellular | 2.7.1.137 | THAPSDRAFT_264395 or THAPSDRAFT_36937 | -
MNXR37346_i: 1-Phosphatidyl-1D-myo-inositol 3-phosphate 3-phosphohydrolase | H2O + 1-phosphatidyl-1D-myo-inositol 5-phosphate(3-) <-> a 1-phosphatidyl-1D-myo-inositol + phosphate | intracellular | 3.1.3.-, 3.1.3.64 | THAPSDRAFT_264395 or THAPSDRAFT_36937 | -
MNXR16287_i: ATP:1-phosphatidyl-1D-myo-inositol-4-phosphate 5-phosphotransferase | H(+) + 1-phosphatidyl-1D-myo-inositol 3,4-bisphosphate + ADP <-> 1-phosphatidyl-1D-myo-inositol 4-phosphate + ATP | intracellular | 2.7.1.154, 2.7.1.68 | THAPSDRAFT_18434 or THAPSDRAFT_264335 or THAPSDRAFT_2555 | -
MNXR12860_i: ATP:1D-myo-inositol-1,3,4-trisphosphate 5-phosphotransferase | H(+) + 1D-myo-inositol 1,3,4,5-tetrakisphosphate(8-) + ADP <-> ATP + 1D-myo-inositol 1,3,4-trisphosphate(6-) | intracellular | 2.7.1.134, 2.7.1.159 | THAPSDRAFT_261937 | -
MNXR3531_i: ATP:1D-myo-inositol-1,3,4-trisphosphate 6-phosphotransferase | H(+) + ADP + myo-inositol 1,3,4,6-tetrakisphosphate(8-) <-> ATP + 1D-myo-inositol 1,3,4-trisphosphate(6-) | intracellular | 2.7.1.127, 2.7.1.134, 2.7.1.159 | THAPSDRAFT_261937 | -
MNXR60386_i: 1D-myo-inositol-3-phosphate lyase (isomerizing) | beta-D-glucose 6-phosphate(2-) <-> 1D-myo-inositol 3-phosphate(2-) | intracellular | 5.5.1.4 | THAPSDRAFT_36788 | -
MNXR54751_i: 1-Phosphatidyl-1D-myo-inositol-4,5-bisphosphate inositoltrisphosphohydrolase | H2O + 1-phosphatidyl-1D-myo-inositol 3,4-bisphosphate <-> H(+) + 1D-myo-inositol 1,4,5-trisphosphate + 1,2-diacyl-sn-glycerol | intracellular | 3.1.4.11 | THAPS_263246 | -
MNXR3535_i: ATP:1D-myo-inositol-1,4,5-trisphosphate 6-phosphotransferase | H(+) + 1D-myo-inositol 1,4,5,6-tetrakisphosphate(8-) + ADP <-> 1D-myo-inositol 1,4,5-trisphosphate + ATP | intracellular | 2.7.1.151 | THAPSDRAFT_8726 | -
MNXR33986_i: ATP:1D-myo-inositol 1,3,4,5,6-pentakisphosphate 2-phosphotransferase | H(+) + 1D-myo-inositol hexakisphosphate + ADP <-> ATP + myo-inositol 1,3,4,5,6-pentakisphosphate(10-) | intracellular | 2.7.1.158 | THAPSDRAFT_21532 | -
MNXR33787_i: ATP:1D-myo-inositol-1,4,5-trisphosphate 6-phosphotransferase | H(+) + ADP + myo-inositol 1,3,4,5,6-pentakisphosphate(10-) <-> 1D-myo-inositol 1,4,5,6-tetrakisphosphate(8-) + ATP | intracellular | 2.7.1.134, 2.7.1.151 | THAPSDRAFT_8726 | -
MNXR33978_i: ATP:1D-myo-inositol-3,4,5,6-tetrakisphosphate 1-phosphotransferase | H(+) + ADP + myo-inositol 1,3,4,5,6-pentakisphosphate(10-) <-> 1D-myo-inositol 3,4,5,6-tetrakisphosphate(8-) + ATP | intracellular | 2.7.1.134, 2.7.1.151 | THAPSDRAFT_261937 | -
MNXR56703_i: ATP:1-phosphatidyl-1D-myo-inositol-3-phosphate 5-phosphotransferase | H(+) + ADP + 1-phosphatidyl-1D-myo-inositol 3,5-bisphosphate <-> ATP + 1-phosphatidyl-1D-myo-inositol 5-phosphate(3-) | intracellular | 2.7.1.150 | THAPSDRAFT_270069 | -